Purine synthesis in Bacteroides fragilis ERR2230126
Subsystem of AGORA2 Bacteroides fragilis ERR2230126, a genome-scale metabolic model of Bacteroides fragilis ERR2230126, version 2.01. It holds 12 reactions and 12 genes.

1. adenylsuccinate lyase (ADSL1r), EC 4.3.2.2
   N6-(1,2-Dicarboxyethyl)-AMP <-> AMP + Fumarate  (cytosol)
   Genes: ERR2230126.contigs.RAST.CDS.2301
   Rhea 16856; KEGG R01083; MetaNetX MNXR95493

2. adenylosuccinate lyase (ADSL2r), EC 4.3.2.2
   (S)-2-[5-Amino-1-(5-phospho-D-ribosyl)imidazole-4-carboxamido]succinate <-> 5-Amino-1-(5-Phospho-D-ribosyl)imidazole-4-carboxamide + Fumarate  (cytosol)
   Genes: ERR2230126.contigs.RAST.CDS.2301
   MetaNetX MNXR95494

3. Phosphoribosylaminoimidazolecarboxamide Formyltransferase (AICART), EC 2.1.2.3
   10-Formyltetrahydrofolate + 5-Amino-1-(5-Phospho-D-ribosyl)imidazole-4-carboxamide <-> 5-Formamido-1-(5-phospho-D-ribosyl)imidazole-4-carboxamide + 5,6,7,8-Tetrahydrofolate  (cytosol)
   Genes: (ERR2230126.contigs.RAST.CDS.415 or ERR2230126.contigs.RAST.CDS.1585) and (ERR2230126.contigs.RAST.CDS.1585 or ERR2230126.contigs.RAST.CDS.415)
   Rhea 22195; KEGG R04560; MetaNetX MNXR95639

4. IMP Cyclohydrolase (IMPC), EC 2.1.2.3, 3.5.4.10
   H2O + IMP <-> 5-Formamido-1-(5-phospho-D-ribosyl)imidazole-4-carboxamide  (cytosol)
   Genes: (ERR2230126.contigs.RAST.CDS.415 or ERR2230126.contigs.RAST.CDS.1585) and (ERR2230126.contigs.RAST.CDS.1585 or ERR2230126.contigs.RAST.CDS.415)
   Rhea 18448; KEGG R01127; MetaNetX MNXR100783

5. Glutamine Phosphoribosyldiphosphate Amidotransferase (GLUPRT), EC 2.4.2.14
   L-glutamine + H2O + 5-Phospho-alpha-D-ribose 1-diphosphate -> L-glutamate + Diphosphate + 5-Phospho-beta-D-ribosylamine  (cytosol)
   Genes: ERR2230126.contigs.RAST.CDS.1619 or ERR2230126.contigs.RAST.CDS.2813
   Rhea 14908; KEGG R01072; MetaNetX MNXR100287

6. phosphoribosylglycinamide synthetase (PRAGS), EC 6.3.4.13
   ATP + Glycine + 5-Phospho-beta-D-ribosylamine -> ADP + N1-(5-Phospho-D-ribosyl)glycinamide + H+ + phosphate  (cytosol)
   Genes: ERR2230126.contigs.RAST.CDS.3830
   MetaNetX MNXR69784

7. phosphoribosylglycinamide formyltransferase, irreversible (GARFTi), EC 2.1.2.2
   10-Formyltetrahydrofolate + N1-(5-Phospho-D-ribosyl)glycinamide -> N2-Formyl-N1-(5-phospho-D-ribosyl)glycinamide + H+ + 5,6,7,8-Tetrahydrofolate  (cytosol)
   Genes: ERR2230126.contigs.RAST.CDS.3074
   MetaNetX MNXR2551

8. Phosphoribosylformylglycinamidine Synthase (PRFGS), EC 6.3.5.3
   ATP + N2-Formyl-N1-(5-phospho-D-ribosyl)glycinamide + L-glutamine + H2O -> ADP + 2-(Formamido)-N1-(5-phospho-D-ribosyl)acetamidine + L-glutamate + H+ + phosphate  (cytosol)
   Genes: ERR2230126.contigs.RAST.CDS.4088 and unknown gene and ERR2230126.contigs.RAST.CDS.4088
   MetaNetX MNXR103165

9. phosphoribosylaminoimidazole synthase (PRAIS), EC 6.3.3.1
   ATP + 2-(Formamido)-N1-(5-phospho-D-ribosyl)acetamidine -> ADP + 5-amino-1-(5-phospho-D-ribosyl)imidazole + 2 H+ + phosphate  (cytosol)
   Genes: ERR2230126.contigs.RAST.CDS.459
   MetaNetX MNXR103157

10. Phosphoribosylaminoimidazole carboxylase (AIRC4), EC 4.1.1.21
   5-amino-1-(5-phospho-D-ribosyl)imidazole + ATP + Bicarbonate -> 5-amino-1-(5-phospho-D-ribosyl)imidazole-4-carboxylate + ADP + H+ + phosphate  (cytosol)
   Genes: unknown gene and ERR2230126.contigs.RAST.CDS.1441
   MetaNetX MNXR79878

11. phosphoribosylaminoimidazolesuccinocarboxamide synthase (PRASCSi), EC 6.3.2.6
   5-amino-1-(5-phospho-D-ribosyl)imidazole-4-carboxylate + L-aspartate + ATP -> (S)-2-[5-Amino-1-(5-phospho-D-ribosyl)imidazole-4-carboxamido]succinate + ADP + H+ + phosphate  (cytosol)
   Genes: ERR2230126.contigs.RAST.CDS.452
   MetaNetX MNXR103158

12. GAR transformylase-T (GART), EC 2.1.2.-
   ATP + Formate + N1-(5-Phospho-D-ribosyl)glycinamide -> ADP + N2-Formyl-N1-(5-phospho-D-ribosyl)glycinamide + H+ + phosphate  (cytosol)
   Genes: ERR2230126.contigs.RAST.CDS.4832
   MetaNetX MNXR2552

Genes: ERR2230126.contigs.RAST.CDS.2301, ERR2230126.contigs.RAST.CDS.415, ERR2230126.contigs.RAST.CDS.1585, ERR2230126.contigs.RAST.CDS.1441, ERR2230126.contigs.RAST.CDS.3074, ERR2230126.contigs.RAST.CDS.4832, ERR2230126.contigs.RAST.CDS.1619, ERR2230126.contigs.RAST.CDS.2813, ERR2230126.contigs.RAST.CDS.3830, ERR2230126.contigs.RAST.CDS.459, ERR2230126.contigs.RAST.CDS.452, ERR2230126.contigs.RAST.CDS.4088